CTP biosynthesis via de novo pathway in Oikopleura dioica

Class: Pyrimidine metabolism. Proteins placed by automatic annotation (unreviewed entries).

Sub-pathway: CTP from UDP
Step 2 of 2: CTP synthase (glutamine hydrolyzing) (EC 6.3.4.2). Genes: GSOID_T00010231001 (E4XFM5)
  UTP + L-glutamine + ATP + H2O = CTP + L-glutamate + ADP + phosphate + 2 H(+) [RHEA:26426]
